Chlorocyclohexane and chlorobenzene degradation - Ktedonobacteria bacterium brp13
KEGG pathway kbb00361
Organism: Ktedonobacteria bacterium brp13 (Prokaryotes > Bacteria > Chloroflexota > unclassified Ktedonobacteria)
The steps and any description are KEGG's general ones. This genome's genes are matched to them by orthology.
Class: Metabolism > Xenobiotics biodegradation and metabolism

## Reactions
2,5-Dichloro-carboxymethylenebut-2-en-4-olide => 2,5-Dichloro-4-oxohex-2-enedioate. 2,5-Dichloro-carboxymethylenebut-2-en-4-olide + H2O <=> 2,5-Dichloro-4-oxohex-2-enedioate (R06835, EC 3.1.1.45). Catalysed by carboxymethylenebutenolidase: ccbrp13_36050.
Chloroacetic acid => Glycolate. Chloroacetic acid + H2O <=> Glycolate + Hydrochloric acid (R05287, EC 3.8.1.3). Catalysed by haloacetate dehalogenase: ccbrp13_21880.
cis-2-Chloro-4-carboxymethylenebut-2-en-1,4-olide => 2-Chloromaleylacetate. cis-2-Chloro-4-carboxymethylenebut-2-en-1,4-olide + H2O <=> 2-Chloromaleylacetate (R05511, EC 3.1.1.45). Catalysed by carboxymethylenebutenolidase: ccbrp13_36050.
trans-4-Carboxymethylenebut-2-en-4-olide => 2-Maleylacetate. trans-4-Carboxymethylenebut-2-en-4-olide + H2O <=> 2-Maleylacetate (R06838, EC 3.1.1.45). Catalysed by carboxymethylenebutenolidase: ccbrp13_36050.
cis-4-Carboxymethylenebut-2-en-4-olide => 2-Maleylacetate. cis-4-Carboxymethylenebut-2-en-4-olide + H2O <=> 2-Maleylacetate (R03893, EC 3.1.1.45). Catalysed by carboxymethylenebutenolidase: ccbrp13_36050.
Protoanemonin => cis-Acetylacrylate. Protoanemonin + H2O <=> cis-Acetylacrylate (R05510, EC 3.1.1.45). Catalysed by carboxymethylenebutenolidase: ccbrp13_36050.
4-Chlorocatechol => 5-Chloro-2-hydroxymuconic semialdehyde. 4-Chlorocatechol + Oxygen <=> 5-Chloro-2-hydroxymuconic semialdehyde (R05406, EC 1.13.11.2). Catalysed by catechol 2,3-dioxygenase: catE (ccbrp13_02440).
2,3,5-Trichlorodienelactone => 2,3,5-Trichloromaleylacetate. 2,3,5-Trichlorodienelactone + H2O <=> 2,3,5-Trichloromaleylacetate (R09136, EC 3.1.1.45). Catalysed by carboxymethylenebutenolidase: ccbrp13_36050.
